Pathway: Mismatch repair - Candidatus Pelagibacter sp. IMCC9063
KEGG pathway pel03430
Organism: Candidatus Pelagibacter sp. IMCC9063 (Prokaryotes > Bacteria > Alphaproteobacteria > Pelagibacter)
Projected from a reference pathway through KEGG orthologs, so not all of it need apply to this organism.
Class: Genetic Information Processing > Replication and repair

DNA mismatch repair (MMR) is a highly conserved biological pathway that plays a key role in maintaining genomic stability. MMR corrects DNA mismatches generated during DNA replication, thereby preventing mutations from becoming permanent in dividing cells. MMR also suppresses homologous recombination and was recently shown to play a role in DNA damage signaling. Defects in MMR are associated with genome-wide instability, predisposition to certain types of cancer including HNPCC, resistance to certain chemotherapeutic agents, and abnormalities in meiosis and sterility in mammalian systems. The Escherichia coli MMR pathway has been extensively studied and is well characterized. In E. coli, the mismatch-activated MutS-MutL-ATP complex licenses MutH to incise the nearest unmethylated GATC sequence. UvrD and an exonuclease generate a gap. This gap is filled by pol III and DNA ligase. The GATC sites are then methylated by Dam. Several human MMR proteins have been identified based on their homology to E. coli MMR proteins. These include human homologs of MutS and MutL. Although E. coli MutS and MutL proteins are homodimers, human MutS and MutL homologs are heterodimers. The role of hemimethylated dGATC sites as a signal for strand discrimination is not conserved from E. coli to human. Human MMR is presumed to be nick-directed in vivo, and is thought to discriminate daughter and template strands using a strand-specific nick.

Genes
- SAR11G3_00773: ATP-dependent DNA helicase UvrD/PcrA [K03657; EC 5.6.2.4]
- SAR11G3_00577: exodeoxyribonuclease I [K01141; EC 3.1.11.1]
- SAR11G3_00656: exodeoxyribonuclease VII large subunit [K03601; EC 3.1.11.6]
- SAR11G3_01404: exodeoxyribonuclease VII small subunit [K03602; EC 3.1.11.6]
- SAR11G3_01123: single-stranded-DNA-specific exonuclease RecJ [K07462; EC 3.1.-.-]
- SAR11G3_01133: single-stranded DNA-binding protein [K03111]
- SAR11G3_01031: DNA polymerase III alpha subunit [K02337; EC 2.7.7.7]
- SAR11G3_00321: DNA polymerase III beta subunit [K02338; EC 2.7.7.7]
- SAR11G3_00536: DNA polymerase III subunits gamma and tau [K02343; EC 2.7.7.7]
- SAR11G3_00422: DNA-directed DNA polymerase III [K02340; EC 2.7.7.7]
- SAR11G3_01147: DNA polymerase III delta prime subunit [K02341; EC 2.7.7.7]
- SAR11G3_00399: DNA polymerase III epsilon subunit [K02342; EC 2.7.7.7]
- SAR11G3_00768: DNA ligase [K01972; EC 6.5.1.2]
